# Carbohydrate metabolism > starch metabolism > biosynthesis > starch synthase activities > starch synthase (SSIV)

Organism: Oryza brachyantha
Source: MapMan bin assignment (PLAZA 5.0)

Genes assigned to this bin (2):
- LOC102709745 (probable starch synthase 4, chloroplastic/amyloplastic)
- LOC102719262 (probable starch synthase 4, chloroplastic/amyloplastic)

Identifier: 3.2.2.4.4
Parent bin: Carbohydrate metabolism > starch metabolism > biosynthesis > starch synthase activities
